# Aradu.UX37F targets

Organism: Arachis duranensis
Source: PlantRegMap
Method: promoter motif matches that lie in conserved elements or pass the FunTFBS conservation filter

Targets with a functional binding site (FunTFBS) (34):
Aradu.D7VWS, Aradu.HL7S4, Aradu.7HP3E, Aradu.MY5RT, Aradu.DM4CY, Aradu.FJP2I, Aradu.KUT09, Aradu.YUY1S, Aradu.I9VUF, Aradu.RAS9Y, Aradu.X65EF, Aradu.C5MKC, Aradu.UZT5W, Aradu.I44J2, Aradu.8QB2V, Aradu.43K0P, Aradu.TV1U9, Aradu.S166E, Aradu.BR5RX, Aradu.XDR4X, Aradu.GV44J, Aradu.6M4Q5, Aradu.NYP4Z, Aradu.UP32G, Aradu.D785Q,
Aradu.8GW0S, Aradu.E3YCV, Aradu.YKM8J, Aradu.7J6WS, Aradu.T7TUD, Aradu.5BZ3A, Aradu.W20KM, Aradu.L7N16, Aradu.A5IW3

Targets with a motif in a conserved element (50):
Aradu.0YE33, Aradu.13SFN, Aradu.1J44L, Aradu.257AT, Aradu.29FEW, Aradu.3D1T0, Aradu.3P8T6, Aradu.44QR7, Aradu.4AV08, Aradu.67IGJ, Aradu.68GT1, Aradu.6E2N9, Aradu.70DQ7, Aradu.9645F, Aradu.988BI, Aradu.99SFJ, Aradu.9L81W, Aradu.B2YUE, Aradu.BN6CK, Aradu.C8NLV, Aradu.CPZ9B, Aradu.D6SVB, Aradu.E3GVW, Aradu.F5YFV, Aradu.FKH48,
Aradu.GJZ3I, Aradu.GZ2X7, Aradu.H8XF8, Aradu.HIB8Q, Aradu.I1CLH, Aradu.IU0EI, Aradu.J4VEH, Aradu.J9JP2, Aradu.KT924, Aradu.LKB1I, Aradu.M93S5, Aradu.MR5GS, Aradu.NML3K, Aradu.R5E06, Aradu.R7CTG, Aradu.R8LXW, Aradu.T44NR, Aradu.UZ3N1, Aradu.VFG89, Aradu.VGM0B, Aradu.VWZ1S, Aradu.W2RXK, Aradu.XT74J, Aradu.YR0IE, Aradu.ZLT39
